FMN biosynthesis in Desulfosoma caldarium

Class: Cofactor biosynthesis. Proteins placed by automatic annotation (unreviewed entries).

Sub-pathway: FMN from riboflavin (ATP route)
Step 1 of 1: riboflavin kinase (EC 2.7.1.26); FAD synthase (EC 2.7.7.2). Genes: EDC27_2257 (A0A3N1UI88)
  riboflavin + ATP = FMN + ADP + H(+) [RHEA:14357]
  FMN + ATP + H(+) = FAD + diphosphate [RHEA:17237]
